One carbon pool by folate in Rickettsia montanensis (strain OSU 85-930)
Subsystem of Path2Models BMID000000141591, a genome-scale metabolic model of Rickettsia montanensis (strain OSU 85-930). It holds 15 reactions and 6 genes.
The model assigns no subsystems; reactions are grouped by the KEGG pathway of their KEGG reaction, so a group may be only a fragment of its pathway. Arrows are two-way because the pipeline did not curate directions.

1. 5,10-methylenetetrahydrofolate,NADPH:dUMP C-methyltransferase (MNXR16754_i), EC 2.1.1.148
   H(+) + (6R)-5,10-methylenetetrahydrofolate + dUMP + NADPH ⇌ dTMP + NADP(+) + (6S)-5,6,7,8-tetrahydrofolate  (intracellular)
   Genes: MCI_06210

2. 5,6,7,8-tetrahydrofolate:NADP+ oxidoreductase (MNXR1561_i), EC 1.5.1.3
   H(+) + dihydrofolate(2-) + NADPH ⇌ NADP(+) + (6S)-5,6,7,8-tetrahydrofolate  (intracellular)
   Genes: MCI_04345

3. dihydrofolate:NADP+ oxidoreductase (MNXR2269_i), EC 1.5.1.3
   H(+) + NADPH + folate ⇌ dihydrofolate(2-) + NADP(+)  (intracellular)
   Genes: MCI_04345

4. 5,6,7,8-tetrahydrofolate:NAD+ oxidoreductase (MNXR14705_i), EC 1.5.1.3
   H(+) + NADH(2-) + dihydrofolate(2-) ⇌ (6S)-5,6,7,8-tetrahydrofolate + NAD(+)  (intracellular)
   Genes: MCI_04345

5. dihydrofolate:NAD+ oxidoreductase (MNXR14999_i), EC 1.5.1.3
   H(+) + NADH(2-) + folate ⇌ dihydrofolate(2-) + NAD(+)  (intracellular)
   Genes: MCI_04345

6. 5,6,7,8-tetrahydrofolate:NAD+ oxidoreductase (MNXR14706_i), EC 1.5.1.3
   2 H(+) + 2 NADH(2-) + folate ⇌ (6S)-5,6,7,8-tetrahydrofolate + 2 NAD(+)  (intracellular)
   Genes: MCI_04345

7. 5,10-methylenetetrahydrofolate:NAD+ oxidoreductase (MNXR3643_i), EC 1.5.1.15, 1.5.1.5
   (6R)-5,10-methylenetetrahydrofolate + NAD(+) ⇌ NADH(2-) + (6R)-5,10-methenyltetrahydrofolate  (intracellular)
   Genes: MCI_00300

8. 5,10-Methenyltetrahydrofolate 5-hydrolase (decyclizing) (MNXR3641_i), EC 3.5.4.9, 6.3.4.3
   H2O + (6R)-5,10-methenyltetrahydrofolate ⇌ H(+) + 10-formyltetrahydrofolate(2-)  (intracellular)
   Genes: MCI_00300

9. 10-Formyltetrahydrofolate:L-methionyl-tRNA N-formyltransferase (MNXR55425_i), EC 2.1.2.9
   (6S)-5,6,7,8-tetrahydrofolate + N-formylmethionyl-tRNA(fMet) ⇌ 10-formyltetrahydrofolate(2-) + Met-tRNA(Met)  (intracellular)
   Genes: MCI_05590

10. 5,10-methylenetetrahydrofolate:NADP+ oxidoreductase (MNXR3642_i), EC 1.5.1.5
   (6R)-5,10-methylenetetrahydrofolate + NADP(+) ⇌ (6R)-5,10-methenyltetrahydrofolate + NADPH  (intracellular)
   Genes: MCI_00300

11. 5-Formyltetrahydrofolate cyclo-ligase (ADP-forming) (MNXR55443_i), EC 6.3.3.2
   H(+) + ATP + 5-Formyltetrahydrofolate ⇌ H(+) + (6R)-5,10-methenyltetrahydrofolate + ADP + phosphate  (intracellular)
   Genes: MCI_00975

12. 5,10-Methylenetetrahydrofolate:glycine hydroxymethyltransferase (MNXR2619_i), EC 2.1.2.1
   (6R)-5,10-methylenetetrahydrofolate + H2O + glycine ⇌ L-serine + (6S)-5,6,7,8-tetrahydrofolate  (intracellular)
   Genes: MCI_02980

13. 5,6,7,8-tetrahydrofolate:NADP+ oxidoreductase (MNXR14707_i), EC 1.5.1.3
   2 H(+) + 2 NADPH + folate ⇌ 2 NADP(+) + (6S)-5,6,7,8-tetrahydrofolate  (intracellular)
   Genes: MCI_04345

14. 5,10-Methylenetetrahydrofolate:D-alanine 2-hydroxymethyltransferase (MNXR14750_i), EC 2.1.2.7
   D-alanine zwitterion + (6R)-5,10-methylenetetrahydrofolate + H2O ⇌ 2-methylserine zwitterion + (6S)-5,6,7,8-tetrahydrofolate  (intracellular)
   Genes: MCI_02980

15. S-aminomethyldihydrolipoylprotein:(6S)-tetrahydrofolate aminomethyltransferase (ammonia-forming) (MNXR55550_i), EC 2.1.2.10
   NH4(+) + dihydrolipoylprotein + (6R)-5,10-methylenetetrahydrofolate ⇌ (6S)-5,6,7,8-tetrahydrofolate + S(8)-aminomethyldihydrolipoylprotein  (intracellular)
   Genes: MCI_02980